# DNA damage response > DNA repair polymerase activities > DNA polymerase kappa (POLK)

Organism: Cardamine hirsuta
Source: MapMan bin assignment (PLAZA 5.0)

Genes assigned to this bin (1):
- CARHR040030

Identifier: 14.2.3
Parent bin: DNA damage response > DNA repair polymerase activities
